5-phospho-alpha-D-ribose 1-diphosphate biosynthesis in Echeneis naucrates

Class: Metabolic intermediate biosynthesis. Proteins placed by automatic annotation (unreviewed entries).

Other members. Genes: prps1b (A0A665TVN0)
